A KEGG organism pathway
Organism: Amphiprion ocellaris (clown anemonefish) (Eukaryotes > Animals > Fishes > other Teleostei)
Projected from a reference pathway through KEGG orthologs, so not all of it need apply to this organism.

Reactions
- L-Cysteine => 3-Sulfino-L-alanine. L-Cysteine + Oxygen <=> 3-Sulfino-L-alanine (R00893, EC 1.13.11.20). Catalysed by cysteine dioxygenase: cdo1 (111564699).
- L-Cysteate => Taurine. L-Cysteate <=> Taurine + CO2 (R01682, EC 4.1.1.15, 4.1.1.29). Catalysed by glutamate decarboxylase: gad2 (111570920), gad1a (111579190), 111588076; sulfinoalanine decarboxylase / aspartate 1-decarboxylase: gadl1 (111573747), csad (111582562).
- Taurine => 5-L-Glutamyl-taurine. (5-L-Glutamyl)-peptide + Taurine <=> Peptide + 5-L-Glutamyl-taurine (R01687, EC 2.3.2.2). Catalysed by gamma-glutamyltranspeptidase / glutathione hydrolase: ggt7 (111576279), 111579944, 111582603; gamma-glutamyltranspeptidase / glutathione hydrolase / leukotriene-C4 hydrolase: ggt5a (111574326), ggt1a (111574330), 111581838, ggt1b (111581843).
- 3-Sulfino-L-alanine => Hypotaurine. 3-Sulfino-L-alanine <=> Hypotaurine + CO2 (R02466, EC 4.1.1.15, 4.1.1.29). Catalysed by glutamate decarboxylase: gad2, gad1a, 111588076; sulfinoalanine decarboxylase / aspartate 1-decarboxylase: gadl1, csad.
- Hypotaurine => Taurine. Hypotaurine + NADPH + H+ + Oxygen <=> Taurine + NADP+ + H2O (R12959, EC 1.8.1.-). Catalysed by dimethylaniline monooxygenase (N-oxide forming) / hypotaurine monooxygenase: 111577511, 111577512, 111577520, 111577525.
- Cysteamine => Hypotaurine. Cysteamine + Oxygen <=> Hypotaurine (R02467, EC 1.13.11.19). Catalysed by cysteamine dioxygenase: adob (111562823), adoa (111569200).

Name of this pathway: Taurine and hypotaurine metabolism - Amphiprion ocellaris (clown anemonefish)
KEGG pathway aoce00430
Class: Metabolism > Metabolism of other amino acids
